# Valine, leucine and isoleucine biosynthesis - Thermococcus nautili
KEGG pathway tnu00290
Organism: Thermococcus nautili (Prokaryotes > Archaea > Methanobacteriota > Thermococcus)
Genes are placed on KEGG's reference pathway by orthology. The organism may not use every step.
Class: Metabolism > Amino acid metabolism

## Reactions
- Pyruvate => (S)-2-Acetolactate. (S)-2-Acetolactate + CO2 <=> 2 Pyruvate (R00226, EC 2.2.1.6). Catalysed by acetolactate synthase I/III small subunit: BD01_1695.
- 2-Oxobutanoate => (S)-2-Aceto-2-hydroxybutanoate. Pyruvate + 2-Oxobutanoate <=> (S)-2-Aceto-2-hydroxybutanoate + CO2 (R08648, EC 2.2.1.6). Catalysed by acetolactate synthase I/III small subunit: BD01_1695.

## Other genes on the map
- BD01_0177: Aspartate/tyrosine/aromatic aminotransferase [K28204; EC 2.6.1.-]
